Pathway: Amino sugar and nucleotide sugar metabolism - Actinomyces weissii
KEGG pathway awe00520
Organism: Actinomyces weissii (Prokaryotes > Bacteria > Actinomycetota > Actinomyces)
Derived from the reference map by orthology, which does not show that the pathway is active here.
Class: Metabolism > Glycan biosynthesis and metabolism

[UDP-MurNAc biosynthesis, Fru-6P => UDP-MurNAc (module M00995, complete in this genome)]
Step 1: D-Fructose 6-phosphate => D-Glucosamine 6-phosphate. L-Glutamine + D-Fructose 6-phosphate <=> L-Glutamate + D-Glucosamine 6-phosphate (R00768, EC 2.6.1.16). Catalysed by glutamine---fructose-6-phosphate transaminase (isomerizing): glmS (JG540_02585).
Step 2: D-Glucosamine 6-phosphate <=> alpha-D-Glucosamine 1-phosphate. alpha-D-Glucosamine 1-phosphate <=> D-Glucosamine 6-phosphate (R02060, EC 5.4.2.10). Catalysed by phosphoglucosamine mutase: JG540_02570.
Step 3: alpha-D-Glucosamine 1-phosphate => N-Acetyl-alpha-D-glucosamine 1-phosphate. Acetyl-CoA + alpha-D-Glucosamine 1-phosphate <=> CoA + N-Acetyl-alpha-D-glucosamine 1-phosphate (R05332, EC 2.3.1.157). Catalysed by bifunctional UDP-N-acetylglucosamine pyrophosphorylase / glucosamine-1-phosphate N-acetyltransferase: JG540_08890.
Step 4: N-Acetyl-alpha-D-glucosamine 1-phosphate => UDP-N-acetyl-alpha-D-glucosamine. UTP + N-Acetyl-alpha-D-glucosamine 1-phosphate <=> Diphosphate + UDP-N-acetyl-alpha-D-glucosamine (R00416, EC 2.7.7.23). Catalysed by bifunctional UDP-N-acetylglucosamine pyrophosphorylase / glucosamine-1-phosphate N-acetyltransferase: JG540_08890.
Step 5: UDP-N-acetyl-alpha-D-glucosamine => UDP-N-acetyl-3-(1-carboxyvinyl)-D-glucosamine. Phosphoenolpyruvate + UDP-N-acetyl-alpha-D-glucosamine <=> UDP-N-acetyl-3-(1-carboxyvinyl)-D-glucosamine + Orthophosphate (R00660, EC 2.5.1.7). Catalysed by UDP-N-acetylglucosamine 1-carboxyvinyltransferase: murA (JG540_06680).
Step 6: UDP-N-acetyl-3-(1-carboxyvinyl)-D-glucosamine => UDP-N-acetylmuramate. UDP-N-acetylmuramate + NAD+ <=> UDP-N-acetyl-3-(1-carboxyvinyl)-D-glucosamine + NADH + H+ (R03191, EC 1.3.1.98). Catalysed by UDP-N-acetylmuramate dehydrogenase: JG540_02055. Alternatively: UDP-N-acetylmuramate + NADP+ <=> UDP-N-acetyl-3-(1-carboxyvinyl)-D-glucosamine + NADPH + H+ (R03192, EC 1.3.1.98). Catalysed by UDP-N-acetylmuramate dehydrogenase: JG540_02055.

[UDP-Glc biosynthesis, Glc => UDP-Glc (module M00549, complete in this genome)]
Step 1: alpha-D-Glucose => alpha-D-Glucose 6-phosphate. ATP + alpha-D-Glucose <=> ADP + alpha-D-Glucose 6-phosphate (R01786, EC 2.7.1.2). Catalysed by glucokinase: JG540_03665, JG540_06385. Alternatively: Polyphosphate + alpha-D-Glucose <=> Polyphosphate + alpha-D-Glucose 6-phosphate (R02189, EC 2.7.1.63). Catalysed by polyphosphate glucokinase: JG540_02550, JG540_06340.
Step 2: alpha-D-Glucose 6-phosphate <=> D-Glucose 1-phosphate. D-Glucose 1-phosphate <=> alpha-D-Glucose 6-phosphate (R00959, EC 5.4.2.2). Catalysed by phosphoglucomutase: JG540_09840.
Step 3: D-Glucose 1-phosphate <=> UDP-glucose. UTP + D-Glucose 1-phosphate <=> Diphosphate + UDP-glucose (R00289, EC 2.7.7.9). Catalysed by UTP--glucose-1-phosphate uridylyltransferase: JG540_05525.

[GDP-Man biosynthesis, Fru-6P => GDP-Man (module M01000, complete in this genome)]
Step 1: D-Fructose 6-phosphate <=> D-Mannose 6-phosphate. D-Mannose 6-phosphate <=> D-Fructose 6-phosphate (R00772, EC 5.3.1.8). Catalysed by mannose-6-phosphate isomerase: manA (JG540_08030).
Step 2: D-Mannose 6-phosphate <=> D-Mannose 1-phosphate (R01818, EC 5.4.2.8). Catalysed by phosphomannomutase: JG540_03145, JG540_07240.
Step 3: D-Mannose 1-phosphate <=> GDP-mannose. GTP + D-Mannose 1-phosphate <=> Diphosphate + GDP-mannose (R00885, EC 2.7.7.13). Catalysed by mannose-1-phosphate guanylyltransferase: JG540_03105.

[Further reactions]
* N-Acetylmuramic acid 6-phosphate => N-Acetylmuramate. N-Acetylmuramic acid 6-phosphate + H2O <=> N-Acetylmuramate + Orthophosphate (R11785, EC 3.1.3.105). Catalysed by N-acetyl-D-muramate 6-phosphate phosphatase: JG540_01465.
* UDP-glucose => UDP-glucuronate. UDP-glucose + H2O + 2 NAD+ <=> UDP-glucuronate + 2 NADH + 2 H+ (R00286, EC 1.1.1.22). Catalysed by UDPglucose 6-dehydrogenase: JG540_03415.
* alpha-D-Galactose => alpha-D-Galactose 1-phosphate. ATP + alpha-D-Galactose <=> ADP + alpha-D-Galactose 1-phosphate (R01092, EC 2.7.1.6). Catalysed by galactokinase: galK (JG540_03085).
* UDP-glucose <=> UDP-alpha-D-galactose (R00291, EC 5.1.3.2). Catalysed by UDP-glucose 4-epimerase: galE (JG540_08190).
* D-Glucosamine 6-phosphate => D-Fructose 6-phosphate. D-Glucosamine 6-phosphate + H2O <=> D-Fructose 6-phosphate + Ammonia (R00765, EC 3.5.99.6). Catalysed by glucosamine-6-phosphate deaminase: nagB (JG540_03690).
* UDP-N-acetyl-alpha-D-glucosamine <=> UDP-N-acetyl-D-mannosamine (R00420, EC 5.1.3.14). Catalysed by UDP-N-acetylglucosamine 2-epimerase (non-hydrolysing): wecB (JG540_03510), wecB (JG540_04185).
* N-Acetyl-D-mannosamine 6-phosphate <=> N-Acetyl-D-glucosamine 6-phosphate. N-Acetyl-D-glucosamine 6-phosphate <=> N-Acetyl-D-mannosamine 6-phosphate (R02087, EC 5.1.3.9). Catalysed by N-acylglucosamine-6-phosphate 2-epimerase: JG540_03670.
* N-Acetyl-D-glucosamine 6-phosphate => D-Glucosamine 6-phosphate. N-Acetyl-D-glucosamine 6-phosphate + H2O <=> D-Glucosamine 6-phosphate + Acetate (R02059, EC 3.5.1.25). Catalysed by N-acetylglucosamine-6-phosphate deacetylase: JG540_02960.
* N-Acetyl-D-glucosamine => N-Acetyl-D-glucosamine 6-phosphate. Protein N(pi)-phospho-L-histidine + N-Acetyl-D-glucosamine <=> Protein histidine + N-Acetyl-D-glucosamine 6-phosphate (R05199, EC 2.7.1.193). Catalysed by sugar PTS system EIIA component: JG540_07205; N-acetylglucosamine PTS system EIICBA or EIICB component: JG540_07190.
* Chitobiose => N-Acetyl-D-glucosamine. Chitobiose + H2O <=> 2 N-Acetyl-D-glucosamine (R00022, EC 3.2.1.52). Catalysed by beta-N-acetylhexosaminidase: JG540_01545; hexosaminidase: JG540_01310, JG540_04015, JG540_09680.
* N-Acetylmuramate => N-Acetylmuramic acid 6-phosphate. N-Acetylmuramate + Protein N(pi)-phospho-L-histidine <=> N-Acetylmuramic acid 6-phosphate + Protein histidine (R08559, EC 2.7.1.192). Catalysed by sugar PTS system EIIA component: JG540_07205.
* alpha-D-Glucose 6-phosphate <=> beta-D-Fructose 6-phosphate (R02740, EC 5.3.1.9). Catalysed by glucose-6-phosphate isomerase: pgi (JG540_05395).
* alpha-D-Glucose 6-phosphate <=> D-Fructose 6-phosphate (R13199, EC 5.3.1.9). Catalysed by glucose-6-phosphate isomerase: pgi.
* D-Glucose 1-phosphate <=> ADP-glucose. ATP + D-Glucose 1-phosphate <=> Diphosphate + ADP-glucose (R00948, EC 2.7.7.27). Catalysed by glucose-1-phosphate adenylyltransferase: glgC (JG540_06040).
* D-Glucose 1-phosphate => dTDP-glucose. dTTP + D-Glucose 1-phosphate <=> Diphosphate + dTDP-glucose (R02328, EC 2.7.7.24). Catalysed by glucose-1-phosphate thymidylyltransferase: rfbA (JG540_08035).
* D-Fructose => D-Fructose 6-phosphate. ATP + D-Fructose <=> ADP + D-Fructose 6-phosphate (R00760, EC 2.7.1.4). Catalysed by fructokinase: JG540_08680.
* D-Glucose => alpha-D-Glucose 6-phosphate. Protein N(pi)-phospho-L-histidine + D-Glucose <=> Protein histidine + alpha-D-Glucose 6-phosphate (R02738, EC 2.7.1.199). Catalysed by sugar PTS system EIIA component: JG540_07205; glucose PTS system EIICB or EIICBA component: JG540_04275.

[Modules complete in this genome]
* UDP-Glc biosynthesis, Glc => UDP-Glc (M00549)
* UDP-GlcNAc biosynthesis, prokaryotes, Fru-6P => UDP-GlcNAc (M00909)
* UDP-MurNAc biosynthesis, Fru-6P => UDP-MurNAc (M00995)
* GDP-Man biosynthesis, Fru-6P => GDP-Man (M01000)
